Organism: Phaeobacter gallaeciensis. Proteins placed by automatic annotation (unreviewed entries).

Sub-pathway: (R)-pantoate from 3-methyl-2-oxobutanoate
Step 1 of 2: 3-methyl-2-oxobutanoate hydroxymethyltransferase (EC 2.1.2.11). Genes: panB (JL2886_02497, A0A1B0ZTA8)
  (6R)-5,10-methylene-5,6,7,8-tetrahydrofolate + 3-methyl-2-oxobutanoate + H2O = 2-dehydropantoate + (6S)-5,6,7,8-tetrahydrofolate [RHEA:11824]
Step 2 of 2: 2-dehydropantoate 2-reductase (EC 1.1.1.169). Genes: JL2886_01304 (A0A1B0ZPW9)
  (R)-pantoate + NADP(+) = 2-dehydropantoate + NADPH + H(+) [RHEA:16233]

Sub-pathway: (R)-pantothenate from (R)-pantoate and beta-alanine
Step 1 of 1: pantoate--beta-alanine ligase (AMP-forming) (EC 6.3.2.1). Genes: panC (JL2886_02498, A0A1B0ZT63)
  (R)-pantoate + beta-alanine + ATP = (R)-pantothenate + AMP + diphosphate + H(+) [RHEA:10912]

Pathway: (R)-pantothenate biosynthesis (cofactor biosynthesis) in Phaeobacter gallaeciensis.
